Alanine and Aspartate Metabolism in Niabella soli DSM 19437 JS13 8 DSM 19437
Subsystem of EMBL GEMs Niabella soli DSM 19437 JS13 8 DSM 19437, a genome-scale metabolic model of Niabella soli DSM 19437 JS13 8 DSM 19437. It holds 5 reactions and 8 genes.
The model file names no subsystems; reactions are grouped by the subsystem or pathway that their identifiers have in BiGG, VMH, KEGG or MetaCyc, so a group may be only a fragment of its pathway.

reaction | equation | compartment | EC | gene rule | PMID
Alanine racemase | L-Alanine <-> D-Alanine | cytosol | 5.1.1.1 | WP_025299046.1 | -
L-alanine transaminase | 2-Oxoglutarate + L-Alanine <-> L-Glutamate + Pyruvate | cytosol | 2.6.1.2 | WP_008582160.1 or WP_025298829.1 | -
Aspartate transaminase | 2-Oxoglutarate + L-Aspartate <-> L-Glutamate + Oxaloacetate | cytosol | 2.6.1.1 | WP_008582160.1 or WP_008584177.1 or WP_008585072.1 or WP_025298829.1 | -
L-asparaginase | L-Asparagine + H2O -> L-Aspartate + Ammonium | cytosol | 3.5.1.38 | WP_008582410.1 or WP_008587388.1 | -
L-aspartate oxidase | L-Aspartate + H2O + O2 -> Hydrogen peroxide + Ammonium + Oxaloacetate | cytosol | 1.4.3.2 | WP_025298934.1 | -